MapMan bin: Chromatin organisation > post-translational histone modification > histone lysine methylation > class-I histone methyltransferase activities > PRC2 histone methylation complex > VRN/FIS/EMF core subcomplexes > catalytic component CLF/SWN/MEA
Species: Daucus carota
Database: MapMan bin assignment (PLAZA 5.0)
Identifier: 12.3.3.2.1.1.4
Parent bin: Chromatin organisation > post-translational histone modification > histone lysine methylation > class-I histone methyltransferase activities > PRC2 histone methylation complex > VRN/FIS/EMF core subcomplexes

Genes assigned to this bin (3):
- DCAR_002893
- DCAR_010878
- DCAR_025745
